A KEGG organism pathway
Organism: Rhodospirillum rubrum ATCC 11170 (Prokaryotes > Bacteria > Alphaproteobacteria > Rhodospirillum)
Derived from the reference map by orthology, which does not show that the pathway is active here.

## Reaction sequence 1
Step 1: L-Serine <=> O-Acetyl-L-serine. L-Serine + Acetyl-CoA <=> O-Acetyl-L-serine + CoA (R00586, EC 2.3.1.30). Catalysed by serine O-acetyltransferase: Rru_A0792, Rru_A2029.
Step 2: O-Acetyl-L-serine + Hydrogen sulfide => L-Cysteine. O-Acetyl-L-serine + Hydrogen sulfide <=> L-Cysteine + Acetate (R00897, EC 2.5.1.47). Catalysed by cysteine synthase: Rru_A1616, Rru_A3794.

## Reaction sequence 2
Step 1: L-Serine + L-Homocysteine => L-Cystathionine. L-Serine + L-Homocysteine <=> L-Cystathionine + H2O (R01290, EC 4.2.1.22). Catalysed by cystathionine beta-synthase: Rru_A0787.
Step 2: L-Cystathionine <=> L-Cysteine. L-Cystathionine + H2O <=> L-Cysteine + Ammonia + 2-Oxobutanoate (R01001, EC 4.4.1.1). Catalysed by cystathionine gamma-lyase: Rru_A0786.

## Reaction sequence 3 (genes listed for only part of it)
Step 1: L-Aspartate => 4-Phospho-L-aspartate. ATP + L-Aspartate <=> ADP + 4-Phospho-L-aspartate (R00480, EC 2.7.2.4). Catalysed by aspartate kinase: Rru_A0743.
Step 2: 4-Phospho-L-aspartate => L-Aspartate 4-semialdehyde. L-Aspartate 4-semialdehyde + Orthophosphate + NADP+ <=> 4-Phospho-L-aspartate + NADPH + H+ (R02291, EC 1.2.1.11). Catalysed by aspartate-semialdehyde dehydrogenase: Rru_A1196.
Step 3: L-Aspartate 4-semialdehyde <=> L-Homoserine. L-Homoserine + NAD+ <=> L-Aspartate 4-semialdehyde + NADH + H+ (R01773, EC 1.1.1.3). Catalysed by homoserine dehydrogenase: Rru_A2410. Alternatively: L-Homoserine + NADP+ <=> L-Aspartate 4-semialdehyde + NADPH + H+ (R01775, EC 1.1.1.3). Catalysed by homoserine dehydrogenase: Rru_A2410.
Step 4: L-Homoserine <=> O-Succinyl-L-homoserine. Succinyl-CoA + L-Homoserine <=> CoA + O-Succinyl-L-homoserine (R01777, EC 2.3.1.46). Catalysed by homoserine O-acetyltransferase/O-succinyltransferase: Rru_A3266.
Step 5: O-Succinyl-L-homoserine => L-Cystathionine. Reaction R03260. No gene is listed for this step.
Step 6: From the product of step 3: L-Homoserine => O-Phospho-L-homoserine. Reaction R01771. No gene is listed for this step.
Step 7: O-Phospho-L-homoserine => L-Cystathionine. Reaction R13363. No gene is listed for this step.
Step 8: L-Cystathionine => L-Homocysteine. L-Cystathionine + H2O <=> L-Homocysteine + Ammonia + Pyruvate (R01286, EC 4.4.1.13). Catalysed by cysteine-S-conjugate beta-lyase: Rru_A1613.
Step 9: L-Homocysteine => L-Methionine. 5-Methyltetrahydrofolate + L-Homocysteine <=> Tetrahydrofolate + L-Methionine (R00946, EC 2.1.1.13). Catalysed by 5-methyltetrahydrofolate--homocysteine methyltransferase: Rru_A1531. Alternatively: 5-Methyltetrahydropteroyltri-L-glutamate + L-Homocysteine <=> Tetrahydropteroyltri-L-glutamate + L-Methionine (R04405, EC 2.1.1.14). Catalysed by 5-methyltetrahydropteroyltriglutamate--homocysteine methyltransferase: Rru_A1718.

## Reaction sequence 4 (genes listed for only part of it)
Step 1: L-Methionine => S-Adenosyl-L-methionine. Orthophosphate + Diphosphate + S-Adenosyl-L-methionine <=> ATP + L-Methionine + H2O (R00177, EC 2.5.1.6). Catalysed by S-adenosylmethionine synthetase: Rru_A0917, Rru_A3776.
Step 2: S-Adenosyl-L-methionine => S-Adenosyl-L-homocysteine. Reaction R04858. No gene is listed for this step.
Step 3: S-Adenosyl-L-homocysteine => L-Homocysteine. S-Adenosyl-L-homocysteine + H2O <=> Adenosine + L-Homocysteine (R00192, EC 3.13.2.1). Catalysed by adenosylhomocysteinase: Rru_A3444.
Step 4: L-Serine + L-Homocysteine => L-Cystathionine. Reaction R01290 (Rru_A0787), as in step 1 of reaction sequence 2.

## Further reactions
  S-Adenosyl-L-methionine => S-Adenosylmethioninamine. S-Adenosyl-L-methionine + H+ <=> S-Adenosylmethioninamine + CO2 (R00178, EC 4.1.1.50). Catalysed by S-adenosylmethionine decarboxylase: Rru_A1692.
  S-Adenosylmethioninamine => 5'-Methylthioadenosine. S-Adenosylmethioninamine + Putrescine <=> 5'-Methylthioadenosine + Spermidine (R01920, EC 2.5.1.16). Catalysed by spermidine synthase: Rru_A1691.
  5'-Methylthioadenosine => S-Methyl-5-thio-D-ribose 1-phosphate. 5'-Methylthioadenosine + Orthophosphate <=> Adenine + S-Methyl-5-thio-D-ribose 1-phosphate (R01402, EC 2.4.2.28). Catalysed by 5'-methylthioadenosine phosphorylase: Rru_A0361; purine-nucleoside/S-methyl-5'-thioadenosine phosphorylase / adenosine deaminase: Rru_A0643.
  S-Methyl-5-thio-D-ribose 1-phosphate <=> S-Methyl-5-thio-D-ribulose 1-phosphate (R04420, EC 5.3.1.23). Catalysed by methylthioribose-1-phosphate isomerase: Rru_A0360.
  Methanethiol => L-Methionine. O-Acetyl-L-homoserine + Methanethiol <=> L-Methionine + Acetate (R00651, EC 2.5.1.49). Catalysed by O-acetylhomoserine (thiol)-lyase: Rru_A0774, Rru_A0784, Rru_A1836, Rru_A2075.
  S-Adenosyl-L-methionine => N-Acyl-L-homoserine lactone + 5'-Methylthioadenosine. Acyl-[acyl-carrier protein] + S-Adenosyl-L-methionine <=> Acyl-carrier protein + 5'-Methylthioadenosine + N-Acyl-L-homoserine lactone (R08940, EC 2.3.1.184). Catalysed by acyl homoserine lactone synthase: Rru_A3396.
  S-Methyl-5-thio-D-ribulose 1-phosphate <=> S-Methyl-1-thio-D-xylulose 5-phosphate (R12718, EC 5.3.3.23). Catalysed by S-methyl-5-thioribulose 1-phosphate isomerase: Rru_A1998.
  S-Methyl-1-thio-D-xylulose 5-phosphate => 1-Deoxy-D-xylulose 5-phosphate. S-Methyl-1-thio-D-xylulose 5-phosphate + Glutathione <=> 1-Deoxy-D-xylulose 5-phosphate + S-(Methylsulfanyl)glutathione (R12946, EC 2.8.4.6). Catalysed by S-methyl-1-thioxylulose 5-phosphate methylthiotransferase: Rru_A2000.
  L-Homoserine => O-Acetyl-L-homoserine. Acetyl-CoA + L-Homoserine <=> CoA + O-Acetyl-L-homoserine (R01776, EC 2.3.1.31). Catalysed by homoserine O-acetyltransferase/O-succinyltransferase: Rru_A3266.
  O-Acetyl-L-homoserine => L-Homocysteine. O-Acetyl-L-homoserine + Hydrogen sulfide <=> L-Homocysteine + Acetate (R01287, EC 2.5.1.49). Catalysed by O-acetylhomoserine (thiol)-lyase: Rru_A0774, Rru_A0784, Rru_A1836, Rru_A2075.
  O-Acetyl-L-homoserine => L-Homocysteine. O-Acetyl-L-homoserine + Thiosulfate + Thioredoxin + H+ <=> L-Homocysteine + Sulfite + Thioredoxin disulfide + Acetate (R02026). Catalysed by O-acetylhomoserine (thiol)-lyase: Rru_A0774, Rru_A0784, Rru_A1836, Rru_A2075.
  2-Oxobutanoate <=> (S)-2-Aminobutanoate. (S)-2-Aminobutanoate + 2-Oxoglutarate <=> 2-Oxobutanoate + L-Glutamate (R10991, EC 2.6.1.42). Catalysed by branched-chain amino acid aminotransferase: Rru_A0300, Rru_A0508, Rru_A1131, Rru_A2223.
  (S)-2-Aminobutanoate => gamma-L-Glutamyl-L-2-aminobutyrate. ATP + L-Glutamate + (S)-2-Aminobutanoate <=> ADP + Orthophosphate + gamma-L-Glutamyl-L-2-aminobutyrate (R10993, EC 6.3.2.2). Catalysed by glutamate---cysteine ligase: Rru_A0570.
  O-Succinyl-L-homoserine => L-Homocysteine. O-Succinyl-L-homoserine + Hydrogen sulfide <=> L-Homocysteine + Succinate (R01288, EC 2.5.1.-). Catalysed by O-succinylhomoserine sulfhydrylase: Rru_A3214.
  L-Cysteine <=> Pyruvate. L-Cysteine + H2O <=> Hydrogen sulfide + Pyruvate + Ammonia (R00782, EC 4.4.1.1, 4.4.1.13). Catalysed by cystathionine gamma-lyase: Rru_A0786; cysteine-S-conjugate beta-lyase: Rru_A1613.
  3-Sulfino-L-alanine => 3-Sulfinylpyruvate. 3-Sulfino-L-alanine + 2-Oxoglutarate <=> 3-Sulfinylpyruvate + L-Glutamate (R02619, EC 2.6.1.1). Catalysed by aspartate aminotransferase: Rru_A1135.
  Mercaptopyruvate => Pyruvate. Mercaptopyruvate + Thioredoxin <=> Hydrogen sulfide + Pyruvate + Thioredoxin disulfide (R03105, EC 2.8.1.2). Catalysed by thiosulfate/3-mercaptopyruvate sulfurtransferase: Rru_A1615.
  L-Cysteine <=> Mercaptopyruvate. L-Cysteine + 2-Oxoglutarate <=> Mercaptopyruvate + Glutamate (R00896, EC 2.6.1.1). Catalysed by aspartate aminotransferase: Rru_A1135.
  L-Cysteate <=> 3-Sulfopyruvate. L-Cysteate + 2-Oxoglutarate <=> 3-Sulfopyruvate + L-Glutamate (R02433, EC 2.6.1.1). Catalysed by aspartate aminotransferase: Rru_A1135.
  L-Cystine => Thiocysteine. L-Cystine + H2O <=> Pyruvate + Ammonia + Thiocysteine (R02408, EC 4.4.1.1, 4.4.1.13). Catalysed by cystathionine gamma-lyase: Rru_A0786; cysteine-S-conjugate beta-lyase: Rru_A1613.
  O-Phospho-L-serine <=> 3-Phosphonooxypyruvate. O-Phospho-L-serine + 2-Oxoglutarate <=> 3-Phosphonooxypyruvate + L-Glutamate (R04173, EC 2.6.1.52). Catalysed by phosphoserine aminotransferase: Rru_A1104.
  3-Phosphonooxypyruvate <=> 3-Phospho-D-glycerate. 3-Phospho-D-glycerate + NAD+ <=> 3-Phosphonooxypyruvate + NADH + H+ (R01513, EC 1.1.1.95). Catalysed by D-3-phosphoglycerate dehydrogenase / 2-oxoglutarate reductase: Rru_A2456.
  O-Phospho-L-serine => L-Cysteine. O-Phospho-L-serine + Hydrogen sulfide <=> L-Cysteine + Orthophosphate (R07274, EC 2.5.1.47). Catalysed by cysteine synthase: Rru_A1616, Rru_A3794.
  (2R)-3-Sulfolactate <=> 3-Sulfopyruvate. (2R)-3-Sulfolactate + NAD+ <=> 3-Sulfopyruvate + NADH + H+ (R07136, EC 1.1.1.37). Catalysed by malate dehydrogenase: Rru_A1210.

Name of this pathway: Cysteine and methionine metabolism - Rhodospirillum rubrum ATCC 11170
KEGG pathway rru00270
Class: Metabolism > Amino acid metabolism

## Modules complete in this genome
  Cysteine biosynthesis, serine => cysteine (M00021)
  Cysteine biosynthesis, homocysteine + serine => cysteine (M00338)
